Riboflavin metabolism in unclassified Sutterella (metagenomic species pangenome msp_1823)
Subsystem of Gut microbiome atlas model msp_1823, a genome-scale metabolic model of unclassified Sutterella (metagenomic species pangenome msp_1823). It holds 10 reactions.
The model file names no subsystems; reactions are grouped by the subsystem or pathway that their identifiers have in BiGG, VMH, KEGG or MetaCyc, so a group may be only a fragment of its pathway.

1. GTP 7,8-8,9-dihydrolase (pyrophosphate-forming) (rxn00300), EC 3.5.4.25
   3 H2O + GTP → PPi + Formate + H+ + 2,5-Diamino-6-(5'-phosphoribosylamino)-4-pyrimidineone  (cytosol)

2. 2,5-Diamino-6-hydroxy-4-(5-phosphoribosylamino)-pyrimidine (rxn02475), EC 3.5.4.26
   H2O + H+ + 2,5-Diamino-6-(5'-phosphoribosylamino)-4-pyrimidineone → NH3 + 5-Amino-6--5-phosphoribosylaminouracil  (cytosol)

3. 5-amino-6-(5-phosphoribitylamino)uracil:NADP+ 1'-oxidoreductase (rxn02474), EC 1.1.1.193
   NADPH + H+ + 5-Amino-6--5-phosphoribosylaminouracil → NADP + 5-Amino-6--5-phosphoribitylaminouracil  (cytosol)

4. pyrimidine phosphatase (rxn05039), EC 3.1.3.-
   H2O + 5-Amino-6--5-phosphoribitylaminouracil → Phosphate + H+ + 4--1-D-Ribitylamino-5-aminouracil  (cytosol)

5. 6,7-Dimethyl-8-(1-D-ribityl)lumazine:6,7-dimethyl-8-(1-D-ribityl) (rxn03080), EC 2.5.1.9
   4--1-D-Ribitylamino-5-aminouracil + 3-4-dihydroxy-2-butanone4-phosphate ⇌ 2 H2O + Phosphate + H+ + 6-7-Dimethyl-8--1-D-ribityllumazine  (cytosol)

6. 6,7-Dimethyl-8-(1-D-ribityl)lumazine:6,7-dimethyl-8-(1-D-ribityl) (rxn00048), EC 2.5.1.9
   2 6-7-Dimethyl-8--1-D-ribityllumazine → Riboflavin + 4--1-D-Ribitylamino-5-aminouracil  (cytosol)

7. ATP:riboflavin 5'-phosphotransferase (rxn00392), EC 2.7.1.26
   ATP + Riboflavin → ADP + FMN  (cytosol)

8. ATP:FMN adenylyltransferase (rxn00122), EC 2.7.7.2
   ATP + FMN → PPi + FAD  (cytosol)

9. Riboflavin-5-phosphate phosphohydrolase (acid optimum) (rxn00391), EC 3.1.3.2
   H2O + FMN → Phosphate + H+ + Riboflavin  (cytosol)

10. 3,4-Dihydroxy-2-butanone 4-phosphate synthase (rxn05040), EC 4.1.99.12
   D-Ribulose5-phosphate → Formate + H+ + 3-4-dihydroxy-2-butanone4-phosphate  (cytosol)